K4CRU7
Organism: Solanum lycopersicum

Ligands in cell-cell communication lists:
1. GPA1 (Guanine nucleotide-binding protein alpha-1 subunit): listed by PlantPhoneDB; from orthologs
2. HSC80 (Heat shock cognate protein 80): listed by PlantPhoneDB; from orthologs
3. K4ASZ8: listed by PlantPhoneDB; from orthologs
4. K4AVQ8: listed by PlantPhoneDB; from orthologs
5. K4BA04: listed by PlantPhoneDB; from orthologs
6. K4BEL1: listed by PlantPhoneDB; from orthologs
7. K4BN76: listed by PlantPhoneDB; from orthologs
8. K4BNY3: listed by PlantPhoneDB; from orthologs
9. K4BUW7: listed by PlantPhoneDB; from orthologs
10. K4BVN6: listed by PlantPhoneDB; from orthologs
11. K4BW50: listed by PlantPhoneDB; from orthologs
12. K4C3T2: listed by PlantPhoneDB; from orthologs
13. K4C3T4: listed by PlantPhoneDB; from orthologs
14. K4C591: listed by PlantPhoneDB; from orthologs
15. K4CHI8: listed by PlantPhoneDB; from orthologs
16. K4CKR2: listed by PlantPhoneDB; from orthologs
17. K4CTP5: listed by PlantPhoneDB; from orthologs
18. K4CWU8: listed by PlantPhoneDB; from orthologs
19. K4CXH9: listed by PlantPhoneDB; from orthologs
20. K4CXW2: listed by PlantPhoneDB; from orthologs
21. K4DF65: listed by PlantPhoneDB; from orthologs
22. K4DHR7: listed by PlantPhoneDB; from orthologs
23. K4DHS4: listed by PlantPhoneDB; from orthologs
24. LOC101265661: listed by PlantPhoneDB; from orthologs
25. Q6UJX4: listed by PlantPhoneDB; from orthologs
26. UBI3 (Ubiquitin-ribosomal protein eS31 fusion protein): listed by PlantPhoneDB; from orthologs